A KEGG organism pathway
Organism: Vibrio antiquarius (Prokaryotes > Bacteria > other Gammaproteobacteria > Vibrio)
Derived from the reference map by orthology, which does not show that the pathway is active here.

## Reaction sequence 1
(1) L-Aspartate => 4-Phospho-L-aspartate. ATP + L-Aspartate <=> ADP + 4-Phospho-L-aspartate (R00480, EC 2.7.2.4). Catalysed by aspartate kinase: VEA_002356, VEA_003602, VEA_002522; bifunctional aspartokinase / homoserine dehydrogenase 1: VEA_004457; bifunctional aspartokinase / homoserine dehydrogenase 2: VEA_002307.
(2) 4-Phospho-L-aspartate => L-Aspartate 4-semialdehyde. L-Aspartate 4-semialdehyde + Orthophosphate + NADP+ <=> 4-Phospho-L-aspartate + NADPH + H+ (R02291, EC 1.2.1.11). Catalysed by aspartate-semialdehyde dehydrogenase: VEA_002872, VEA_002928.
(3) L-Aspartate 4-semialdehyde => (2S,4S)-4-Hydroxy-2,3,4,5-tetrahydrodipicolinate. L-Aspartate 4-semialdehyde + Pyruvate <=> (2S,4S)-4-Hydroxy-2,3,4,5-tetrahydrodipicolinate + H2O (R10147, EC 4.3.3.7). Catalysed by 4-hydroxy-tetrahydrodipicolinate synthase: VEA_002793.
(4) (2S,4S)-4-Hydroxy-2,3,4,5-tetrahydrodipicolinate => 2,3,4,5-Tetrahydrodipicolinate. 2,3,4,5-Tetrahydrodipicolinate + NAD+ + H2O <=> (2S,4S)-4-Hydroxy-2,3,4,5-tetrahydrodipicolinate + NADH + H+ (R04198, EC 1.17.1.8). Catalysed by 4-hydroxy-tetrahydrodipicolinate reductase: VEA_004481. Alternatively: 2,3,4,5-Tetrahydrodipicolinate + NADP+ + H2O <=> (2S,4S)-4-Hydroxy-2,3,4,5-tetrahydrodipicolinate + NADPH + H+ (R04199, EC 1.17.1.8). Catalysed by 4-hydroxy-tetrahydrodipicolinate reductase: VEA_004481.
(5) 2,3,4,5-Tetrahydrodipicolinate => N-Succinyl-2-L-amino-6-oxoheptanedioate. Succinyl-CoA + 2,3,4,5-Tetrahydrodipicolinate + H2O <=> CoA + N-Succinyl-2-L-amino-6-oxoheptanedioate (R04365, EC 2.3.1.117). Catalysed by 2,3,4,5-tetrahydropyridine-2,6-dicarboxylate N-succinyltransferase: VEA_002679.
(6) N-Succinyl-2-L-amino-6-oxoheptanedioate <=> N-Succinyl-LL-2,6-diaminoheptanedioate. N-Succinyl-LL-2,6-diaminoheptanedioate + 2-Oxoglutarate <=> N-Succinyl-2-L-amino-6-oxoheptanedioate + L-Glutamate (R04475, EC 2.6.1.17). Catalysed by acetylornithine/N-succinyldiaminopimelate aminotransferase: VEA_002275.
(7) N-Succinyl-LL-2,6-diaminoheptanedioate => LL-2,6-Diaminoheptanedioate. N-Succinyl-LL-2,6-diaminoheptanedioate + H2O <=> Succinate + LL-2,6-Diaminoheptanedioate (R02734, EC 3.5.1.18). Catalysed by succinyl-diaminopimelate desuccinylase: VEA_002797.
(8) LL-2,6-Diaminoheptanedioate <=> meso-2,6-Diaminoheptanedioate (R02735, EC 5.1.1.7). Catalysed by diaminopimelate epimerase: VEA_002111.
(9) meso-2,6-Diaminoheptanedioate => L-Lysine. meso-2,6-Diaminoheptanedioate <=> L-Lysine + CO2 (R00451, EC 4.1.1.20). Catalysed by diaminopimelate decarboxylase: VEA_001062, VEA_002110.

## Further reactions
2-Oxoadipate <=> L-2-Aminoadipate. L-2-Aminoadipate + 2-Oxoglutarate <=> 2-Oxoadipate + L-Glutamate (R01939, EC 2.6.1.39). Catalysed by 2-aminoadipate transaminase: VEA_000612.
meso-2,6-Diaminoheptanedioate => UDP-N-acetylmuramoyl-L-alanyl-gamma-D-glutamyl-meso-2,6-diaminopimelate. ATP + UDP-N-acetylmuramoyl-L-alanyl-D-glutamate + meso-2,6-Diaminoheptanedioate <=> ADP + Orthophosphate + UDP-N-acetylmuramoyl-L-alanyl-gamma-D-glutamyl-meso-2,6-diaminopimelate (R02788, EC 6.3.2.13). Catalysed by UDP-N-acetylmuramoyl-L-alanyl-D-glutamate--2,6-diaminopimelate ligase: VEA_004495.
UDP-N-acetylmuramoyl-L-alanyl-gamma-D-glutamyl-meso-2,6-diaminopimelate => UDP-N-acetylmuramoyl-L-alanyl-D-glutamyl-6-carboxy-L-lysyl-D-alanyl-D-alanine. ATP + UDP-N-acetylmuramoyl-L-alanyl-gamma-D-glutamyl-meso-2,6-diaminopimelate + D-Alanyl-D-alanine <=> ADP + Orthophosphate + UDP-N-acetylmuramoyl-L-alanyl-D-glutamyl-6-carboxy-L-lysyl-D-alanyl-D-alanine (R04617, EC 6.3.2.10). Catalysed by UDP-N-acetylmuramoyl-tripeptide--D-alanyl-D-alanine ligase: VEA_004494.
L-Homoserine <=> L-Aspartate 4-semialdehyde. L-Homoserine + NAD+ <=> L-Aspartate 4-semialdehyde + NADH + H+ (R01773, EC 1.1.1.3). Catalysed by bifunctional aspartokinase / homoserine dehydrogenase 1: VEA_004457; bifunctional aspartokinase / homoserine dehydrogenase 2: VEA_002307.
L-Homoserine <=> L-Aspartate 4-semialdehyde. L-Homoserine + NADP+ <=> L-Aspartate 4-semialdehyde + NADPH + H+ (R01775, EC 1.1.1.3). Catalysed by bifunctional aspartokinase / homoserine dehydrogenase 1: VEA_004457; bifunctional aspartokinase / homoserine dehydrogenase 2: VEA_002307.

The pathway described above: Lysine biosynthesis - Vibrio antiquarius
KEGG pathway vex00300
Class: Metabolism > Amino acid metabolism

## Modules complete in this genome
Lysine biosynthesis, succinyl-DAP pathway, aspartate => lysine (M00016)
